Retinol metabolism in Anabas testudineus

Class: Cofactor metabolism. Proteins placed by automatic annotation (unreviewed entries).

Member: NADP-retinol dehydrogenase (EC 1.1.1.300). Genes: ENSATEG00000013452.3 (A0A3Q1ICM8)
  all-trans-retinol + NADP(+) = all-trans-retinal + NADPH + H(+) [RHEA:25033]
Other members. Genes: ENSATEG00000013452.3 (A0A7N6B1Q1)
